Lateral root emergence

Organism: Zea mays
Source: Plant Reactome R-ZMA-9675304; GO: lateral root development (GO:0048527)

Inferred computationally, by protein orthology, from the curated rice pathway; names of forms and residue numbers follow that pathway's proteins.

Part of: Lateral root development

Steps:

Step 1. Expression of ARF3
Outputs: Homologues of ARF3
Compartment: nucleoplasm
Where:
  Homologues of ARF3 = any of LOC100383168, LOC100502387

Genes (2): LOC100383168, LOC100502387